Organism: Solanum melongena
Source: EggplantCyc enzyme list, placed on PMN pathways by enzyme name (computationally predicted pathway/genome database)

Steps:
1. carbamate + 2 H+ => CO2 + ammonium (EC 4.2.1.104; spontaneous)
   follows step 3
2. CO2 + H2O <=> hydrogen carbonate + H+ (EC 4.2.1.1)
   enzyme: carbonic anhydrase, encoded by SME2.5_01906.1_G00011.1, SME2.5_02176.1_G00010.1, SME2.5_02386.1_G00003.1, SME2.5_02627.1_G00005.1, SME2.5_03906.1_G00009.1, SME2.5_03906.1_G00010.1, SME2.5_00299.1_G00008.1, SME2.5_04517.1_G00002.1, SME2.5_00512.1_G00007.1, SME2.5_01375.1_G00005.1, SME2.5_00011.1_G00034.1
3. cyanate + hydrogen carbonate + H+ => carbamate + CO2 (EC 4.2.1.104)
   enzyme: cyanase, encoded by SME2.5_04376.1_G00006.1

Genes (12): SME2.5_01906.1_G00011.1, SME2.5_02176.1_G00010.1, SME2.5_02386.1_G00003.1, SME2.5_02627.1_G00005.1, SME2.5_03906.1_G00009.1, SME2.5_03906.1_G00010.1, SME2.5_00299.1_G00008.1, SME2.5_04517.1_G00002.1, SME2.5_00512.1_G00007.1, SME2.5_01375.1_G00005.1, SME2.5_00011.1_G00034.1, SME2.5_04376.1_G00006.1

Pathway name: cyanate degradation

Identifier: CYANCAT-PWY
Synonyms: cyanate catabolism
Pathway class: Detoxification; Nitrogen Compound Metabolism
Evidence in the reference record: experimental

Summary (from the reference record of this pathway):
General background: The catabolic activities involved in the degradation of cyanate in plants correspond to the outlined pathway in microorganisms [PMID 12232176]. The first enzyme, catalyzing the hydratation of cyanate to form the intermediate carbamate and final products ammonia and carbon dioxide (former EC 4.3.99.1 has been changed to the present EC 4.2.1.104) has not yet been identified in Arabidopsis. The second step catalyzed by carbonic anhydrase (syn. carbonate dehydratase - EC 4.2.1.1) comprises the reversible hydration of CO2 to bicarbonate, a reaction underlying many diverse physiological processes [PMID 8673298]. About the pathway: Carbonic anhydrases (CA's) in plants are divided into three groups, α-CA, β-CA and γ-CA. Carbon anhydrases are zinc metalloenzymes representing one of the most abundant soluble proteins in leaves of higher plants. Although identified in the three domains of life: archaea, bacteria and plants, underlining their vital metabolic importance, none of the carbonic anhydrases have been characterized in plants on a biochemical basis. However, their various functions exceeding the mere detoxification of cyanate has been the late focus in research elucidating the catalytic function [PMID 12147257] and role of CA's in plant metabolism. To date eight α-CAs, six β-CAs [PMID 17407539] and three γ-CAs (plus two γ-CA like proteins) [PMID 15604675] [PMID 16407270] have been identified in Arabidopsis thaliana. The familie of β-CA, restricted to plants and other eucaryotes [PMID 8673298] has been found to be involved in maintaining the supply of CO2 for Rubisco in the chloroplast [PMID 1463847] [PMID 8029363] or as a cytosolic enzyme catalyzing bicarbonate synthesis to feed the PEP carboxylase [PMID 7520589]. Β-carbonic anhydrases are targeted toward chloroplast (βCA1, βCA5), cytosol (β-CA2, β-CA3), plasma membrane (β-CA4) and mitochondria (β-CA6). This targeting and specific induced expression of those genes indicates that β-CA's play particular roles in the various compartments, tissues and organs of plants [PMID 17407539]. The γ-CA's, including the γ-CA like proteins have been demonstrated to be part of the complex of mitochondrial complex I [PMID 15821992] forming one out of three subcomplexes, i.e. the spherical extra matrix domain [PMID 16407270].
